Adenosylcobalamin biosynthesis in Xenorhabdus poinarii G6

Class: Cofactor biosynthesis. Proteins placed by automatic annotation (unreviewed entries).

Sub-pathway: adenosylcobalamin from cob(II)yrinate a,c-diamide
Step 2 of 7: corrinoid adenosyltransferase (EC 2.5.1.17). Genes: btuR (XPG1_1672, A0A068R234)
  2 cob(II)alamin + reduced [electron-transfer flavoprotein] + 2 ATP = 2 adenosylcob(III)alamin + 2 triphosphate + oxidized [electron-transfer flavoprotein] + 3 H(+) [RHEA:28671]
  2 cob(II)yrinate a,c diamide + reduced [electron-transfer flavoprotein] + 2 ATP = 2 adenosylcob(III)yrinate a,c-diamide + 2 triphosphate + oxidized [electron-transfer flavoprotein] + 3 H(+) [RHEA:11528]
Step 5 of 7: adenosylcobinamide-phosphate guanylyltransferase (EC 2.7.7.62); adenosylcobinamide kinase (EC 2.7.1.156). Genes: cobU (XPG1_0791, A0A068R0K0)
  adenosylcob(III)inamide phosphate + GTP + H(+) = adenosylcob(III)inamide-GDP + diphosphate [RHEA:22712]
  adenosylcob(III)inamide + ATP = adenosylcob(III)inamide phosphate + ADP + H(+) [RHEA:15769]
  adenosylcob(III)inamide + GTP = adenosylcob(III)inamide phosphate + GDP + H(+) [RHEA:15765]
Step 7 of 7: adenosylcobinamide-GDP ribazoletransferase (EC 2.7.8.26). Genes: cobS (XPG1_0792, A0A068QZH4)
  alpha-ribazole 5'-phosphate + adenosylcob(III)inamide-GDP = adenosylcob(III)alamin 5'-phosphate + GMP + H(+) [RHEA:23560]
  alpha-ribazole + adenosylcob(III)inamide-GDP = adenosylcob(III)alamin + GMP + H(+) [RHEA:16049]

Sub-pathway: precorrin-2 from uroporphyrinogen III
Step 1 of 1: uroporphyrinogen-III C-methyltransferase (EC 2.1.1.107); precorrin-2 dehydrogenase (EC 1.3.1.76); sirohydrochlorin ferrochelatase (EC 4.99.1.4). Genes: cysG (XPG1_2780, A0A068R577)
  uroporphyrinogen III + 2 S-adenosyl-L-methionine = precorrin-2 + 2 S-adenosyl-L-homocysteine + H(+) [RHEA:32459]
  precorrin-2 + NAD(+) = sirohydrochlorin + NADH + 2 H(+) [RHEA:15613]
  siroheme + 2 H(+) = sirohydrochlorin + Fe(2+) [RHEA:24360]
